Pathway: Other glycan degradation - Xenorhabdus bovienii CS03
KEGG pathway xbv00511
Organism: Xenorhabdus bovienii CS03 (Prokaryotes > Bacteria > Enterobacteria > Xenorhabdus)
The steps and any description are KEGG's general ones. This genome's genes are matched to them by orthology.
Class: Metabolism > Glycan biosynthesis and metabolism

## Genes
hexA (XBW1_1008): Beta-N-acetylhexosaminidase implied in chitin degradation [K12373; EC 3.2.1.52]
XBW1_3546: Chitobiase precursor (N-acetyl-beta-glucosaminidase) (Beta-N-acetylhexosaminidase) [K12373; EC 3.2.1.52]
